A KEGG organism pathway
Organism: Corynebacterium crudilactis (Prokaryotes > Bacteria > Actinomycetota > Corynebacterium)
Projected from a reference pathway through KEGG orthologs, so not all of it need apply to this organism.

## Reactions
Acetyl-CoA <=> Acetoacetyl-CoA. 2 Acetyl-CoA <=> CoA + Acetoacetyl-CoA (R00238, EC 2.3.1.9). Catalysed by acetyl-CoA C-acetyltransferase: ccrud_05630, ccrud_10645.
Succinate semialdehyde => Succinate. Succinate semialdehyde + NAD+ + H2O <=> Succinate + NADH + H+ (R00713, EC 1.2.1.16). Catalysed by succinate-semialdehyde dehydrogenase / glutarate-semialdehyde dehydrogenase: gabD2 (ccrud_12230), ccrud_04205, ccrud_00255.
Succinate semialdehyde => Succinate. Succinate semialdehyde + NADP+ + H2O <=> Succinate + NADPH + H+ (R00714, EC 1.2.1.16, 1.2.1.79). Catalysed by succinate-semialdehyde dehydrogenase / glutarate-semialdehyde dehydrogenase: gabD2, ccrud_04205, ccrud_00255.
Acetoacetate <=> Acetoacetyl-CoA. Succinyl-CoA + Acetoacetate <=> Succinate + Acetoacetyl-CoA (R00410, EC 2.8.3.5). Catalysed by 3-oxoacid CoA-transferase subunit A: ccrud_05620, ccrud_10635; 3-oxoacid CoA-transferase subunit B: ccrud_05625, ccrud_10630.
Acetoacetate => Acetoacetyl-CoA. ATP + Acetoacetate + CoA <=> AMP + Diphosphate + Acetoacetyl-CoA (R01357, EC 6.2.1.16). Catalysed by acetoacetyl-CoA synthetase: ccrud_13795.
Succinate <=> Fumarate. Quinone + Succinate <=> Hydroquinone + Fumarate (R02164, EC 1.3.5.1). Catalysed by succinate dehydrogenase flavoprotein subunit: sdhA (ccrud_01980); succinate dehydrogenase iron-sulfur subunit: ccrud_01985; succinate dehydrogenase cytochrome b subunit: ccrud_01975.
(R)-Malate <=> Pyruvate. (R)-Malate + NAD+ <=> Pyruvate + CO2 + NADH + H+ (R00215, EC 1.1.1.83). Catalysed by tartrate dehydrogenase/decarboxylase / D-malate dehydrogenase: ccrud_08145.
Pyruvate => (S)-2-Acetolactate. (S)-2-Acetolactate + CO2 <=> 2 Pyruvate (R00226, EC 2.2.1.6). Catalysed by acetolactate synthase I/II/III large subunit: ccrud_06105; acetolactate synthase I/III small subunit: ccrud_06110.
(R)-Acetoin <=> (R,R)-Butane-2,3-diol. (R,R)-Butane-2,3-diol + NAD+ <=> (R)-Acetoin + NADH + H+ (R02946, EC 1.1.1.4). Catalysed by meso-butanediol dehydrogenase / (S,S)-butanediol dehydrogenase / diacetyl reductase: ccrud_12040.
Diacetyl => (R)-Acetoin. (R)-Acetoin + NAD+ <=> Diacetyl + NADH + H+ (R02855, EC 1.1.1.303). Catalysed by meso-butanediol dehydrogenase / (S,S)-butanediol dehydrogenase / diacetyl reductase: ccrud_12040.
Diacetyl => (S)-Acetoin. Diacetyl + NADH + H+ <=> (S)-Acetoin + NAD+ (R09078, EC 1.1.1.304). Catalysed by meso-butanediol dehydrogenase / (S,S)-butanediol dehydrogenase / diacetyl reductase: ccrud_12040.
(S)-Acetoin <=> (S,S)-Butane-2,3-diol. (S,S)-Butane-2,3-diol + NAD+ <=> (S)-Acetoin + NADH + H+ (R03707, EC 1.1.1.76). Catalysed by meso-butanediol dehydrogenase / (S,S)-butanediol dehydrogenase / diacetyl reductase: ccrud_12040.
Succinyl-CoA <=> Succinate. Succinyl-CoA + Acetate <=> Acetyl-CoA + Succinate (R10343, EC 2.8.3.18). Catalysed by succinyl-CoA:acetate CoA-transferase: ccrud_02690, ccrud_11575.
meso-2,3-Butanediol <=> (R)-Acetoin. meso-2,3-Butanediol + NAD+ <=> (R)-Acetoin + NADH + H+ (R10505, EC 1.1.1.-). Catalysed by meso-butanediol dehydrogenase / (S,S)-butanediol dehydrogenase / diacetyl reductase: ccrud_12040.

The pathway described above: Butanoate metabolism - Corynebacterium crudilactis
KEGG pathway ccjz00650
Class: Metabolism > Carbohydrate metabolism
